Phospholipid metabolism in Cryobacterium psychrophilum

Class: Lipid metabolism. Proteins placed by automatic annotation (unreviewed entries).

Other members. Genes: pgsA (E3T53_07045, A0A4Y8KTA4), E3T53_08950 (A0A4Y8KTY2)
